Organism: Candidatus Profftella armatura (Diaphorina cf. continua). Proteins placed by automatic annotation (unreviewed entries).

Sub-pathway: AMP from ADP
Step 1 of 1: adenylate kinase (EC 2.7.4.3). Genes: adk (PADco_2360, A0A7R6VZ17)
  AMP + ATP = 2 ADP [RHEA:12973]

Pathway: AMP biosynthesis via salvage pathway (purine metabolism) in Candidatus Profftella armatura (Diaphorina cf. continua).
